Phosphatidylcholine biosynthesis in Pipistrellus kuhlii

Class: Phospholipid metabolism. Proteins placed by automatic annotation (unreviewed entries).

Sub-pathway: phosphatidylcholine from phosphocholine
Step 1 of 2: choline-phosphate cytidylyltransferase (EC 2.7.7.15). Genes: mPipKuh1_013238 (A0A7J7V6A3), mPipKuh1_013237 (A0A7J8A9B7)
  phosphocholine + CTP + H(+) = CDP-choline + diphosphate [RHEA:18997]

Not placed at a step:
Member: phosphatidylethanolamine N-methyltransferase (EC 2.1.1.17); phosphatidyl-N-methylethanolamine N-methyltransferase (EC 2.1.1.71). Genes: PEMT (mPipKuh1_013350, A0A7J7TXX0)
  a 1,2-diacyl-sn-glycero-3-phosphoethanolamine + S-adenosyl-L-methionine = a 1,2-diacyl-sn-glycero-3-phospho-N-methylethanolamine + S-adenosyl-L-homocysteine + H(+) [RHEA:11164]
  a 1,2-diacyl-sn-glycero-3-phospho-N,N-dimethylethanolamine + S-adenosyl-L-methionine = a 1,2-diacyl-sn-glycero-3-phosphocholine + S-adenosyl-L-homocysteine + H(+) [RHEA:32739]
  a 1,2-diacyl-sn-glycero-3-phospho-N-methylethanolamine + S-adenosyl-L-methionine = a 1,2-diacyl-sn-glycero-3-phospho-N,N-dimethylethanolamine + S-adenosyl-L-homocysteine + H(+) [RHEA:32735]
  1,2-di-(9Z-octadecenoyl)-sn-glycero-3-phospho-N-methylethanolamine + S-adenosyl-L-methionine = 1,2-di-(9Z-octadecenoyl)-sn-glycero-3-phospho-N,N-dimethylethanolamine + S-adenosyl-L-homocysteine + H(+) [RHEA:46112]
  1,2-di-(9Z,12Z-octadecadienoyl)-sn-glycero-3-phospho-N,N-dimethylethanolamine + S-adenosyl-L-methionine = 1,2-di-(9Z,12Z-octadecadienoyl)-sn-glycero-3-phosphocholine + S-adenosyl-L-homocysteine + H(+) [RHEA:70747]
  1,2-di-(9Z,12Z,15Z-octadecatrienoyl)-sn-glycero-3-phospho-N-methylethanolamine + S-adenosyl-L-methionine = 1,2-di-(9Z,12Z,15Z-octadecatrienoyl)-sn-glycero-3-phospho-N,N-dimethylethanolamine + S-adenosyl-L-homocysteine + H(+) [RHEA:70755]
  1-hexadecanoyl-2-(4Z,7Z,10Z,13Z,16Z,19Z-docosahexaenoyl)-sn-glycero-3-phosphoethanolamine + S-adenosyl-L-methionine = 1-hexadecanoyl-2-(4Z,7Z,10Z,13Z,16Z,19Z-docosahexaenoyl)-sn-glycero-3-phospho-N-methylethanolamine + S-adenosyl-L-homocysteine + H(+) [RHEA:70763]
  1-hexadecanoyl-2-(4Z,7Z,10Z,13Z,16Z,19Z-docosahexaenoyl)-sn-glycero-3-phospho-N-methylethanolamine + S-adenosyl-L-methionine = 1-hexadecanoyl-2-(4Z,7Z,10Z,13Z,16Z,19Z-docosahexaenoyl)-sn-glycero-3-phospho-N,N-dimethylethanolamine + S-adenosyl-L-homocysteine + H(+) [RHEA:70767]
  1,2-di-(9Z,12Z,15Z-octadecatrienoyl)-sn-glycero-3-phospho-N,N-dimethylethanolamine + S-adenosyl-L-methionine = 1,2-di-(9Z,12Z,15Z-octadecatrienoyl)-sn-glycero-3-phosphocholine + S-adenosyl-L-homocysteine + H(+) [RHEA:70759]
  1,2-di-(9Z,12Z-octadecadienoyl)-sn-glycero-3-phospho-N-methylethanolamine + S-adenosyl-L-methionine = 1,2-di-(9Z,12Z-octadecadienoyl)-sn-glycero-3-phospho-N,N-dimethylethanolamine + S-adenosyl-L-homocysteine + H(+) [RHEA:70743]
  1,2-di-(9Z,12Z-octadecadienoyl)-sn-glycero-3-phosphoethanolamine + S-adenosyl-L-methionine = 1,2-di-(9Z,12Z-octadecadienoyl)-sn-glycero-3-phospho-N-methylethanolamine + S-adenosyl-L-homocysteine + H(+) [RHEA:70739]
  1,2-di-(9Z-octadecenoyl)-sn-glycero-3-phospho-N,N-dimethylethanolamine + S-adenosyl-L-methionine = 1,2-di-(9Z-octadecenoyl)-sn-glycero-3-phosphocholine + S-adenosyl-L-homocysteine + H(+) [RHEA:70623]
  1,2-di-(9Z,12Z,15Z-octadecatrienoyl)-sn-glycero-3-phosphoethanolamine + S-adenosyl-L-methionine = 1,2-di-(9Z,12Z,15Z-octadecatrienoyl)-sn-glycero-3-phospho-N-methylethanolamine + S-adenosyl-L-homocysteine + H(+) [RHEA:70751]
  1-hexadecanoyl-2-(4Z,7Z,10Z,13Z,16Z,19Z-docosahexaenoyl)-sn-glycero-3-phospho-N,N-dimethylethanolamine + S-adenosyl-L-methionine = 1-hexadecanoyl-2-(4Z,7Z,10Z,13Z,16Z,19Z-docosahexaenoyl)-sn-glycero-3-phosphocholine + S-adenosyl-L-homocysteine + H(+) [RHEA:70771]
  1,2-di-(9Z-octadecenoyl)-sn-glycero-3-phosphoethanolamine + S-adenosyl-L-methionine = 1,2-di-(9Z-octadecenoyl)-sn-glycero-3-phospho-N-methylethanolamine + S-adenosyl-L-homocysteine + H(+) [RHEA:70619]
Member: phosphatidylethanolamine N-methyltransferase (EC 2.1.1.17); phosphatidyl-N-methylethanolamine N-methyltransferase (EC 2.1.1.71). Genes: PEMT (mPipKuh1_013350, A0A7J7TXR2)
  a 1,2-diacyl-sn-glycero-3-phosphoethanolamine + S-adenosyl-L-methionine = a 1,2-diacyl-sn-glycero-3-phospho-N-methylethanolamine + S-adenosyl-L-homocysteine + H(+) [RHEA:11164]
  a 1,2-diacyl-sn-glycero-3-phospho-N,N-dimethylethanolamine + S-adenosyl-L-methionine = a 1,2-diacyl-sn-glycero-3-phosphocholine + S-adenosyl-L-homocysteine + H(+) [RHEA:32739]
  a 1,2-diacyl-sn-glycero-3-phospho-N-methylethanolamine + S-adenosyl-L-methionine = a 1,2-diacyl-sn-glycero-3-phospho-N,N-dimethylethanolamine + S-adenosyl-L-homocysteine + H(+) [RHEA:32735]
  1,2-di-(9Z,12Z,15Z-octadecatrienoyl)-sn-glycero-3-phospho-N-methylethanolamine + S-adenosyl-L-methionine = 1,2-di-(9Z,12Z,15Z-octadecatrienoyl)-sn-glycero-3-phospho-N,N-dimethylethanolamine + S-adenosyl-L-homocysteine + H(+) [RHEA:70755]
  1,2-di-(9Z-octadecenoyl)-sn-glycero-3-phospho-N,N-dimethylethanolamine + S-adenosyl-L-methionine = 1,2-di-(9Z-octadecenoyl)-sn-glycero-3-phosphocholine + S-adenosyl-L-homocysteine + H(+) [RHEA:70623]
  1,2-di-(9Z,12Z,15Z-octadecatrienoyl)-sn-glycero-3-phosphoethanolamine + S-adenosyl-L-methionine = 1,2-di-(9Z,12Z,15Z-octadecatrienoyl)-sn-glycero-3-phospho-N-methylethanolamine + S-adenosyl-L-homocysteine + H(+) [RHEA:70751]
  1,2-di-(9Z,12Z-octadecadienoyl)-sn-glycero-3-phospho-N,N-dimethylethanolamine + S-adenosyl-L-methionine = 1,2-di-(9Z,12Z-octadecadienoyl)-sn-glycero-3-phosphocholine + S-adenosyl-L-homocysteine + H(+) [RHEA:70747]
  1,2-di-(9Z-octadecenoyl)-sn-glycero-3-phospho-N-methylethanolamine + S-adenosyl-L-methionine = 1,2-di-(9Z-octadecenoyl)-sn-glycero-3-phospho-N,N-dimethylethanolamine + S-adenosyl-L-homocysteine + H(+) [RHEA:46112]
  1-hexadecanoyl-2-(4Z,7Z,10Z,13Z,16Z,19Z-docosahexaenoyl)-sn-glycero-3-phosphoethanolamine + S-adenosyl-L-methionine = 1-hexadecanoyl-2-(4Z,7Z,10Z,13Z,16Z,19Z-docosahexaenoyl)-sn-glycero-3-phospho-N-methylethanolamine + S-adenosyl-L-homocysteine + H(+) [RHEA:70763]
  1,2-di-(9Z,12Z-octadecadienoyl)-sn-glycero-3-phosphoethanolamine + S-adenosyl-L-methionine = 1,2-di-(9Z,12Z-octadecadienoyl)-sn-glycero-3-phospho-N-methylethanolamine + S-adenosyl-L-homocysteine + H(+) [RHEA:70739]
  1-hexadecanoyl-2-(4Z,7Z,10Z,13Z,16Z,19Z-docosahexaenoyl)-sn-glycero-3-phospho-N,N-dimethylethanolamine + S-adenosyl-L-methionine = 1-hexadecanoyl-2-(4Z,7Z,10Z,13Z,16Z,19Z-docosahexaenoyl)-sn-glycero-3-phosphocholine + S-adenosyl-L-homocysteine + H(+) [RHEA:70771]
  1,2-di-(9Z-octadecenoyl)-sn-glycero-3-phosphoethanolamine + S-adenosyl-L-methionine = 1,2-di-(9Z-octadecenoyl)-sn-glycero-3-phospho-N-methylethanolamine + S-adenosyl-L-homocysteine + H(+) [RHEA:70619]
  1-hexadecanoyl-2-(4Z,7Z,10Z,13Z,16Z,19Z-docosahexaenoyl)-sn-glycero-3-phospho-N-methylethanolamine + S-adenosyl-L-methionine = 1-hexadecanoyl-2-(4Z,7Z,10Z,13Z,16Z,19Z-docosahexaenoyl)-sn-glycero-3-phospho-N,N-dimethylethanolamine + S-adenosyl-L-homocysteine + H(+) [RHEA:70767]
  1,2-di-(9Z,12Z-octadecadienoyl)-sn-glycero-3-phospho-N-methylethanolamine + S-adenosyl-L-methionine = 1,2-di-(9Z,12Z-octadecadienoyl)-sn-glycero-3-phospho-N,N-dimethylethanolamine + S-adenosyl-L-homocysteine + H(+) [RHEA:70743]
  1,2-di-(9Z,12Z,15Z-octadecatrienoyl)-sn-glycero-3-phospho-N,N-dimethylethanolamine + S-adenosyl-L-methionine = 1,2-di-(9Z,12Z,15Z-octadecatrienoyl)-sn-glycero-3-phosphocholine + S-adenosyl-L-homocysteine + H(+) [RHEA:70759]
